D-glucarate degradation in Arcicella aurantiaca

Class: Carbohydrate acid metabolism. Proteins placed by automatic annotation (unreviewed entries).

Sub-pathway: 2,5-dioxopentanoate from D-glucarate
Step 2 of 2: 5-dehydro-4-deoxyglucarate dehydratase (EC 4.2.1.41). Genes: LV89_01414 (A0A316ECZ6)
  5-dehydro-4-deoxy-D-glucarate + H(+) = 2,5-dioxopentanoate + CO2 + H2O [RHEA:24608]
